Aminoacyl-tRNA synthetases in Candidatus Kaiserbacteria bacterium

Genome GCA_017134395.1 (Other_Bacteria); 21 of 26 orthologous groups present.

- AlaS, Alanyl-tRNA synthetase (COG0013; EC 6.1.1.7): JXR01_01020 (QSH39578.1, 630 aa)
- AsnS, Aspartyl/asparaginyl-tRNA synthetase (COG0017; EC 6.1.1.22): JXR01_01120 (QSH39598.1, 441 aa)
- ArgS, Arginyl-tRNA synthetase (COG0018; EC 6.1.1.19): JXR01_02225 (QSH39105.1, 579 aa)
- CysS, Cysteinyl-tRNA synthetase (COG0215; EC 6.1.1.16): JXR01_01230 (QSH39620.1, 484 aa)
- GatA, Asp-tRNAAsn/Glu-tRNAGln amidotransferase A subunit or related amidase (COG0154; EC 6.3.5.7): JXR01_03455 (QSH39331.1, 473 aa)
- GatB, Asp-tRNAAsn/Glu-tRNAGln amidotransferase B subunit (COG0064): JXR01_01785 (QSH39024.1, 480 aa)
- GatC, Asp-tRNAAsn/Glu-tRNAGln amidotransferase C subunit (COG0721): JXR01_03450 (QSH39330.1, 94 aa)
- GRS1, Glycyl-tRNA synthetase (COG0423; EC 6.1.1.14): JXR01_02185 (QSH39097.1, 434 aa)
- HisS, Histidyl-tRNA synthetase (COG0124; EC 6.1.1.21): JXR01_00345 (QSH39452.1, 414 aa), JXR01_01425 (QSH39653.1, 386 aa)
- IleS, Isoleucyl-tRNA synthetase (COG0060; EC 6.1.1.5): JXR01_02200 (QSH39100.1, 957 aa)
- LeuS, Leucyl-tRNA synthetase (COG0495; EC 6.1.1.4): JXR01_00960 (QSH39566.1, 819 aa)
- LysS, Lysyl-tRNA synthetase (class I) (COG1384; EC 6.1.1.6): JXR01_00605 (QSH39501.1, 522 aa)
- MetG, Methionyl-tRNA synthetase (COG0143; EC 6.1.1.10): JXR01_02175 (QSH39095.1, 483 aa)
- PheS, Phenylalanyl-tRNA synthetase alpha subunit (COG0016; EC 6.1.1.20): JXR01_00135 (QSH39411.1, 243 aa)
- PheT, Phenylalanyl-tRNA synthetase beta subunit (COG0072; EC 6.1.1.20): JXR01_00140 (QSH39412.1, 638 aa)
- ProS, Prolyl-tRNA synthetase (COG0442; EC 6.1.1.15): JXR01_00580 (QSH39496.1, 418 aa)
- SerS, Seryl-tRNA synthetase (COG0172; EC 6.1.1.11): JXR01_00685 (QSH39515.1, 423 aa)
- TrpS, Tryptophanyl-tRNA synthetase (COG0180; EC 6.1.1.2): JXR01_01115 (QSH39597.1, 314 aa)
- TyrS, Tyrosyl-tRNA synthetase (COG0162; EC 6.1.1.1): JXR01_02605 (QSH39174.1, 405 aa)
- ThrS, Threonyl-tRNA synthetase (COG0441; EC 6.1.1.3): JXR01_00190 (QSH39422.1, 413 aa)
- ValS, Valyl-tRNA synthetase (COG0525; EC 6.1.1.9): JXR01_01515 (QSH39668.1, 747 aa)
Not found in this genome: AspS (COG0173), GlyS (COG0751), GlyQ (COG0752), LysU (COG1190), SepRS (COG2024)
